Pathway: Glycosphingolipid biosynthesis - globo and isoglobo series - Oxyura jamaicensis (ruddy duck)
KEGG pathway oja00603
Organism: Oxyura jamaicensis (ruddy duck) (Eukaryotes > Animals > Birds > Anseriformes)
Genes are placed on KEGG's reference pathway by orthology. The organism may not use every step.
Only part of this genome's gene assignments is listed here.
Class: Metabolism > Glycan biosynthesis and metabolism

## Reactions
  Lactosylceramide => Globotriaosylceramide. UDP-D-galactose + Lactosylceramide <=> UDP + Globotriaosylceramide (R05960, EC 2.4.1.228). Catalysed by lactosylceramide 4-alpha-galactosyltransferase: A4GALT (118164144).
  iGb4-Cer => (Gal)2 (GalNAc)2 (Glc)1 (Cer)1. UDP-N-acetyl-D-galactosamine + iGb4-Cer <=> UDP + G02977 (R11322, EC 2.4.1.88). Catalysed by globoside alpha-N-acetylgalactosaminyltransferase: GBGT1 (118175442).
  Globotriaosylceramide => Lactosylceramide. H2O + Globotriaosylceramide <=> D-Galactose + Lactosylceramide (R05961, EC 3.2.1.22). Catalysed by alpha-galactosidase: GLA (118166796).
  (Gal)4 (GalNAc)1 (Glc)1 (GlcNAc)1 (Cer)1 => (Gal)4 (GalNAc)1 (Glc)1 (GlcNAc)1 (LFuc)1 (Cer)1. GDP-L-fucose + G00103 <=> GDP + G00104 (R05904, EC 2.4.1.152). Catalysed by 4-galactosyl-N-acetylglucosaminide 3-alpha-L-fucosyltransferase: FUT9 (118163430).
  Galactosylgloboside => Monosialylgalactosylgloboside. CMP-N-acetylneuraminate + Galactosylgloboside <=> CMP + Monosialylgalactosylgloboside (R05967, EC 2.4.3.2). Catalysed by beta-galactoside alpha-2,3-sialyltransferase (sialyltransferase 4A): ST3GAL1 (118162261); beta-galactoside alpha-2,3-sialyltransferase (sialyltransferase 4B): ST3GAL2 (118172912).
  Monosialylgalactosylgloboside => V3(NeuAc)2-Gb5Cer. Monosialylgalactosylgloboside + CMP-N-acetylneuraminate <=> V3(NeuAc)2-Gb5Cer + CMP (R13175, EC 2.4.3.8). Catalysed by alpha-N-acetylneuraminate alpha-2,8-sialyltransferase (sialyltransferase 8A): ST8SIA1 (118157048).
  Globoside => Forssman antigen. UDP-N-acetyl-D-galactosamine + Globoside <=> UDP + Forssman antigen (R05965, EC 2.4.1.88). Catalysed by globoside alpha-N-acetylgalactosaminyltransferase: GBGT1.
  Globoside => IV4-alpha-Gal-Gb4Cer. UDP-D-galactose + Globoside <=> UDP + IV4-alpha-Gal-Gb4Cer (R11376, EC 2.4.1.228). Catalysed by lactosylceramide 4-alpha-galactosyltransferase: A4GALT.
  NORint => NOR2 antigen. UDP-D-galactose + NORint <=> UDP + NOR2 antigen (R11377, EC 2.4.1.228). Catalysed by lactosylceramide 4-alpha-galactosyltransferase: A4GALT.
